Alanine and aspartate metabolism in Mesorhizobium loti MAFF303099
Subsystem of AGORA2 Mesorhizobium loti MAFF303099, a genome-scale metabolic model of Mesorhizobium loti MAFF303099, version 2.01. It holds 11 reactions and 31 genes.
Reactions are grouped by the subsystem they have in other AGORA2 strains.

1. L-alanine dehydrogenase, EC 1.4.1.1
   L-alanine + Water + Nicotinamide adenine dinucleotide -> proton + Nicotinamide adenine dinucleotide - reduced + Ammonium + Pyruvate  (cytoplasm)
   Genes: 266835.9.284.peg or 266835.9.6917.peg

2. ala-L[c]:3-oxopropanoate aminotransferase, EC 2.6.1.18
   2-methyl-3-oxopropanoate + L-alanine <-> (S)-3-aminoisobutyric acid + Pyruvate  (cytoplasm)
   Genes: g.571.peg.186 or g.571.peg.4410 or g.571.peg.7080

3. Alanine Racemase, EC 5.1.1.1
   L-alanine <-> D-alanine  (cytoplasm)
   Genes: 266835.9.3173.peg or 266835.9.4942.peg or 266835.9.7136.peg

4. D-alanine--D-alanine ligase (EC 6.3.2.4)
   2 D-alanine + ATP -> ADP + D-Alanyl-D-alanine + proton + hydrogenphosphate  (cytoplasm)

5. D-Amino acid dehydrogenase, EC 1.4.99.1
   D-alanine + Flavin adenine dinucleotide oxidized + Water -> Flavin adenine dinucleotide reduced + Ammonium + Pyruvate  (cytoplasm)
   Genes: g.571.peg.6243 or g.571.peg.6317 or g.571.peg.4736 or g.571.peg.2948 or g.571.peg.2044 or g.571.peg.3272

6. N-Acetyl-L-Aspartate Amidohydrolase, EC 3.5.1.15
   N-acetyl-L-aspartate(2-) + Water -> Acetate + L-aspartate  (cytoplasm)
   Genes: g.571.peg.3913

7. Argininosuccinate Synthase, EC 6.3.4.5
   L-aspartate + ATP + L-citrulline -> AMP + N(omega)-(L-Arginino)succinate + proton + Diphosphate  (cytoplasm)
   Genes: 266835.9.3446_23.peg

8. Argininosuccinate Lyase, EC 4.3.2.1
   N(omega)-(L-Arginino)succinate <-> L-arginine + Fumarate  (cytoplasm)
   Genes: 266835.9.2792_26.peg or 266835.9.60_25.peg or 266835.9.7029_26.peg

9. Asparagine Synthase (Glutamine-Hydrolysing), EC 6.3.5.4
   L-aspartate + ATP + L-glutamine + Water -> AMP + L-asparagine + L-glutamate + proton + Diphosphate  (cytoplasm)
   Genes: 266835.9.4162_11.peg or 266835.9.4685_11.peg or 266835.9.5363_11.peg or 266835.9.5372_11.peg

10. Aspartate Transaminase, EC 2.6.1.1
   2-Oxoglutarate + L-aspartate <-> L-glutamate + Oxaloacetate  (cytoplasm)
   Genes: 266835.9.2043.peg or 266835.9.323.peg or 266835.9.46.peg or 266835.9.4681.peg or 266835.9.6939.peg or 266835.9.6941.peg or 266835.9.745.peg

11. L-aspartase, EC 4.3.1.1
   L-aspartate -> Fumarate + Ammonium  (cytoplasm)
   Genes: 266835.1.peg.2643

Genes: 266835.9.284.peg, 266835.9.6917.peg, 266835.9.3173.peg, 266835.9.4942.peg, 266835.9.7136.peg, 266835.9.2792_26.peg, 266835.9.60_25.peg, 266835.9.7029_26.peg, 266835.9.3446_23.peg, 266835.9.4162_11.peg, 266835.9.4685_11.peg, 266835.9.5363_11.peg, 266835.9.5372_11.peg, 266835.1.peg.2643, 266835.9.2043.peg, 266835.9.323.peg, 266835.9.46.peg, 266835.9.4681.peg, 266835.9.6939.peg, 266835.9.6941.peg, 266835.9.745.peg, g.571.peg.6243, g.571.peg.6317, g.571.peg.4736, g.571.peg.2948, g.571.peg.2044, g.571.peg.3272, g.571.peg.186, g.571.peg.4410, g.571.peg.7080, g.571.peg.3913